Organism: Nonlabens ponticola. Proteins placed by automatic annotation (unreviewed entries).

Sub-pathway: FMN from riboflavin (ATP route)
Step 1 of 1: riboflavin kinase (EC 2.7.1.26); FAD synthase (EC 2.7.7.2). Genes: EJ995_04360 (A0A3S9MWK9)
  riboflavin + ATP = FMN + ADP + H(+) [RHEA:14357]
  FMN + ATP + H(+) = FAD + diphosphate [RHEA:17237]

Pathway: FMN biosynthesis (cofactor biosynthesis) in Nonlabens ponticola.
